Organism: Linum usitatissimum. PlantSEED functional roles with their genes and reactions; genes were assigned by protein similarity to curated Arabidopsis enzymes.

Plastidial ATP synthase alpha chain (EC 3.6.3.14)
  genes: Lus10004894
  ADP [inside] + Phosphate [inside] + 4 H+ [outside] <=> H2O [inside] + ATP [inside] + 3 H+ [inside]
Plastidial ATP synthase beta chain (EC 3.6.3.14)
  genes: Lus10032826, Lus10032827, Lus10009173
  ADP [inside] + Phosphate [inside] + 4 H+ [outside] <=> H2O [inside] + ATP [inside] + 3 H+ [inside]
Plastidial ATP synthase delta chain
  genes: Lus10012452, Lus10020508
  ADP [inside] + Phosphate [inside] + 4 H+ [outside] <=> H2O [inside] + ATP [inside] + 3 H+ [inside]
Plastidial ATP synthase gamma chain
  genes: Lus10002078, Lus10021535, Lus10040068
  ADP [inside] + Phosphate [inside] + 4 H+ [outside] <=> H2O [inside] + ATP [inside] + 3 H+ [inside]

PlantSEED subsystem: F0F1-type ATP synthase (plastidial).
Class: Energy; Nucleic acids